S phase

Organism: Cajanus cajan
Source: Plant Reactome R-CCA-9675781; GO: mitotic S phase (GO:0000084)

Inferred computationally, by protein orthology, from the curated rice pathway; names of forms and residue numbers follow that pathway's proteins.

Part of: Mitosis
Child pathways:
- Synthesis of DNA

Participating genes (sub-pathways included) (31): C.cajan_00519, C.cajan_01303, C.cajan_01774, C.cajan_03776, C.cajan_04052, C.cajan_04111, C.cajan_08092, C.cajan_08899, C.cajan_09558, C.cajan_12751, C.cajan_15182, C.cajan_16543, C.cajan_19344, C.cajan_19508, C.cajan_21250, C.cajan_21590, C.cajan_24254, C.cajan_24407, C.cajan_25390, C.cajan_26169, C.cajan_27345, C.cajan_27486, C.cajan_27643, C.cajan_28154, C.cajan_29906, C.cajan_34008, C.cajan_34713, C.cajan_36463, C.cajan_37359, C.cajan_38677, C.cajan_48189